Lipid metabolism > lipid trafficking > fatty acid export protein (FAX)
Lolium perenne, MapMan bin assignment (PLAZA 5.0)

Identifier: 5.8.3
Parent bin: Lipid metabolism > lipid trafficking

Genes assigned to this bin (5):
- V3.Lp_chr5_0G15766
- V3.Lp_chr7_0.1G3076
- V3.Lp_chr5_0G15758
- V3.Lp_chr2_0G7854
- V3.Lp_chr2_0G15622
